# Aradu.W58GD targets

Organism: Arachis duranensis
Source: PlantRegMap
Method: promoter motif matches that lie in conserved elements or pass the FunTFBS conservation filter

Targets with a functional binding site (FunTFBS) (85):
Aradu.06G22, Aradu.1M4LV, Aradu.1U99F, Aradu.1Z30Z, Aradu.27G8H, Aradu.298KW, Aradu.3L6XU, Aradu.43YRA, Aradu.485JI, Aradu.4B23U, Aradu.4B6K6, Aradu.595ZT, Aradu.5FE4Y, Aradu.5Q910, Aradu.63LUC, Aradu.6G002, Aradu.72UR5, Aradu.7F7LP, Aradu.7G515, Aradu.7I7Y0, Aradu.7T0LR, Aradu.7X97K, Aradu.84CRR, Aradu.8KH6E, Aradu.9GM08,
Aradu.9V7IE, Aradu.A6V6U, Aradu.B16XA, Aradu.BRF4S, Aradu.C160W, Aradu.C1NT8, Aradu.D3YQ8, Aradu.D77GP, Aradu.D9QX6, Aradu.DIH2S, Aradu.DLN3B, Aradu.DQ5Z9, Aradu.DZC43, Aradu.F4DAN, Aradu.G7LFF, Aradu.G92J8, Aradu.GI3RP, Aradu.GQD5X, Aradu.HDV4R, Aradu.IFI3Q, Aradu.IIN5Z, Aradu.IXF4G, Aradu.JRV5C, Aradu.JUP9Y, Aradu.K6SA5,
Aradu.KP13G, Aradu.KZZ75, Aradu.L2PJY, Aradu.L7XWE, Aradu.LIT98, Aradu.LP8UK, Aradu.LUI60, Aradu.LV4I2, Aradu.MM40G, Aradu.N1IDK, Aradu.N7PTR, Aradu.N7QSL, Aradu.P2TIC, Aradu.Q4F0E, Aradu.Q4LZ3, Aradu.Q6P6Q, Aradu.Q8PZQ, Aradu.QD6T9, Aradu.S69YP, Aradu.SSN7P, Aradu.STE5E, Aradu.TE7Z6, Aradu.U0QAT, Aradu.U1CSK, Aradu.U2UEV,
Aradu.U2USQ, Aradu.U8IBL, Aradu.US50A, Aradu.UZJ7G, Aradu.V1INC, Aradu.V39AV, Aradu.X8G4I, Aradu.Z4MY7, Aradu.Z639Y, Aradu.ZI2XT

Targets with a motif in a conserved element (168):
Aradu.00U6W Aradu.05JBL Aradu.05TLW Aradu.13SFN Aradu.14X1M Aradu.15HA9 Aradu.18R1J Aradu.1S2RL Aradu.1X6W7 Aradu.2AU2Z Aradu.2N3K8 Aradu.2P8HG Aradu.2ZD5V Aradu.30S8W Aradu.38P9P Aradu.3H15Z Aradu.3QC1F Aradu.3TG3W Aradu.4CJ5C Aradu.4CR9A Aradu.4XE1V Aradu.50M8D Aradu.52L7X Aradu.56WQE Aradu.5KK2Q
Aradu.618KY Aradu.61CW5 Aradu.643FZ Aradu.6J1TG Aradu.6U3D0 Aradu.6U7NW Aradu.71H9Q Aradu.72E8Y Aradu.7ZE2Y Aradu.89XKV Aradu.8BA60 Aradu.8ML5D Aradu.8V2NY Aradu.94QGL Aradu.97NYQ Aradu.985WR Aradu.9CV8I Aradu.9I07T Aradu.9S6MI Aradu.AR9AM Aradu.B74ZD Aradu.B7H15 Aradu.BCZ93 Aradu.BM2UV Aradu.BV95P
Aradu.C300K Aradu.CTE87 Aradu.CU9HL Aradu.DD1PY Aradu.E0HDG Aradu.E4QK5 Aradu.E5U8P Aradu.E6JAQ Aradu.EE3PD Aradu.EI7Y8 Aradu.EV05F Aradu.F2M9G Aradu.F4S3N Aradu.F4VRK Aradu.FK7IW Aradu.FMZ3W Aradu.FW8U0 Aradu.G1ZKI Aradu.G3WB9 Aradu.G7VSS Aradu.GAK12 Aradu.H4WMZ Aradu.H9EK2 Aradu.HD6HL Aradu.HDL1J
Aradu.HU6GA Aradu.HZM0C Aradu.I3UUC Aradu.I8M29 Aradu.I9VUF Aradu.IF5Y6 Aradu.IG775 Aradu.IJY76 Aradu.J1T4C Aradu.JBV2R Aradu.JE9HU Aradu.JGT4J Aradu.JJA74 Aradu.JL69F Aradu.JW5TE Aradu.K2GMJ Aradu.K2M4L Aradu.L0ZRS Aradu.L2RLN Aradu.L2Z5D Aradu.L5KF2 Aradu.L5Q0P Aradu.LW5ZU Aradu.MCI5M Aradu.MEV99
Aradu.MMX98 Aradu.MP2DM Aradu.MRJ6D Aradu.N07VG Aradu.N7F34 Aradu.NBT3I Aradu.NT2T0 Aradu.NYK3P Aradu.PA49E Aradu.PA8JI Aradu.PRW75 Aradu.PS0E5 Aradu.Q44R1 Aradu.Q78JW Aradu.Q9ZWS Aradu.QAZ4U Aradu.QBS8R Aradu.QQC4U Aradu.QR3I5 Aradu.R61PZ Aradu.RA9CS Aradu.RDI6I Aradu.RJE3P Aradu.RVE22 Aradu.RX8Y2
Aradu.S2VPA Aradu.S392F Aradu.S8ZFV Aradu.SEH6L Aradu.SH7EL Aradu.SJ3NX Aradu.SU58B Aradu.SV431 Aradu.T0YE8 Aradu.TM1EU Aradu.TXB5J Aradu.U3WE4 Aradu.UXT01 Aradu.UY4FN Aradu.V4203 Aradu.VFG89 Aradu.VN8X3 Aradu.VN9B9 Aradu.VUN5T Aradu.W3UAF Aradu.W7CFY Aradu.WYH7P Aradu.X0VE4 Aradu.X5630 Aradu.X7MW8
Aradu.X9KA6 Aradu.XCE3Q Aradu.XP0GX Aradu.XQ725 Aradu.XSV74 Aradu.XTN52 Aradu.XX9XI Aradu.Y2YI2 Aradu.Y6Z6M Aradu.YB8YP Aradu.YEZ8F Aradu.YGW68 Aradu.YN8EI Aradu.Z156R Aradu.Z3AAT Aradu.Z9I5U Aradu.ZP3W0 Aradu.ZU6K4
